Formaldehyde assimilation via RuMP pathway in Paenibacillus sabinae T27

Class: One-carbon metabolism. Proteins placed by automatic annotation (unreviewed entries).

Sub-pathway: D-fructose 6-phosphate from D-ribulose 5-phosphate and formaldehyde
Step 1 of 2: 3-hexulose-6-phosphate synthase (EC 4.1.2.43). Genes: PSAB_23295 (X4ZJB6)
  D-ribulose 5-phosphate + formaldehyde = D-arabino-hex-3-ulose 6-phosphate [RHEA:25201]
